Nucleotide Metabolism in Anaeromassilibacillus senegalensis mt9
Subsystem of EMBL GEMs Anaeromassilibacillus senegalensis mt9, a genome-scale metabolic model of Anaeromassilibacillus senegalensis mt9. It holds 3 reactions and 3 genes.
The model file names no subsystems; reactions are grouped by the subsystem or pathway that their identifiers have in BiGG, VMH, KEGG or MetaCyc, so a group may be only a fragment of its pathway.

1. Adenylate kinase (Inorganic triphosphate), EC 2.7.4.3
   AMP + Inorganic triphosphate <-> ADP + Diphosphate  (cytosol)
   Genes: WP_050698902.1

2. CMP deaminase, EC 3.5.4.12
   CMP + H+ + H2O -> Ammonium + UMP  (cytosol)
   Genes: WP_050697308.1

3. CTP synthase  NH3, EC 6.3.4.2
   ATP + Ammonium + UTP -> ADP + CTP + 2 H+ + Phosphate  (cytosol)
   Genes: WP_050698816.1